L-tyrosine biosynthesis in Aspergillus ochraceoroseus

Class: Amino-acid biosynthesis. Proteins placed by automatic annotation (unreviewed entries).

Sub-pathway: (4-hydroxyphenyl)pyruvate from prephenate (NADP(+) route)
Step 1 of 1: prephenate dehydrogenase (NADP(+)) (EC 1.3.1.13). Genes: AOCH_002433 (A0A0F8V811)
  prephenate + NADP(+) = 3-(4-hydroxyphenyl)pyruvate + CO2 + NADPH [RHEA:21640]
